NAD(+) biosynthesis in Mycobacterium europaeum

Class: Cofactor biosynthesis. Proteins placed by automatic annotation (unreviewed entries).

Sub-pathway: iminoaspartate from L-aspartate (oxidase route)
Step 1 of 1: L-aspartate oxidase (EC 1.4.3.16). Genes: nadB (BN000_03077, A0A0U1DEW2)
  L-aspartate + O2 = iminosuccinate + H2O2 [RHEA:25876]

Sub-pathway: nicotinate D-ribonucleotide from nicotinate
Step 1 of 1: nicotinate phosphoribosyltransferase (EC 6.3.4.21). Genes: BN000_02727 (A0A0U1DCS6)
  5-phospho-alpha-D-ribose 1-diphosphate + nicotinate + ATP + H2O = nicotinate beta-D-ribonucleotide + ADP + phosphate + diphosphate [RHEA:36163]

Sub-pathway: quinolinate from iminoaspartate
Step 1 of 1: quinolinate synthase (EC 2.5.1.72). Genes: nadA (BN000_03076, A0A0U1DEV0)
  iminosuccinate + dihydroxyacetone phosphate = quinolinate + phosphate + 2 H2O + H(+) [RHEA:25888]

Sub-pathway: nicotinate D-ribonucleotide from quinolinate
Step 1 of 1: nicotinate-nucleotide diphosphorylase (carboxylating) (EC 2.4.2.19). Genes: nadC (BN000_03078, A0A0U1DH25)
  nicotinate beta-D-ribonucleotide + CO2 + diphosphate = quinolinate + 5-phospho-alpha-D-ribose 1-diphosphate + 2 H(+) [RHEA:12733]

Sub-pathway: deamido-NAD(+) from nicotinate D-ribonucleotide
Step 1 of 1: nicotinate-nucleotide adenylyltransferase (EC 2.7.7.18). Genes: nadD (BN000_02508, A0A0U1DD12)
  nicotinate beta-D-ribonucleotide + ATP + H(+) = deamido-NAD(+) + diphosphate [RHEA:22860]

Sub-pathway: NAD(+) from deamido-NAD(+) (L-Gln route)
Step 1 of 1: NAD(+) synthase (glutamine-hydrolyzing) (EC 6.3.5.1). Genes: nadE (BN000_02516, A0A0U1DCX5)
  deamido-NAD(+) + L-glutamine + ATP + H2O = L-glutamate + AMP + diphosphate + NAD(+) + H(+) [RHEA:24384]
